Organism: Arabidopsis halleri
Source: AhalleriCyc enzyme list, placed on PMN pathways by enzyme name (computationally predicted pathway/genome database)

Reactions in order:
1. H+ + L-serine => ethanolamine + CO2 (EC 4.1.1)
   no enzyme is linked to this step in the database
2. ethanolamine + ATP => H+ + O-phosphoethanolamine + ADP (EC 2.7.1.82)
   enzyme: ethanolamine kinase, encoded by Ah6G34480, Ah2G25670, Ah4G10240
3. S-adenosyl-L-methionine + O-phosphoethanolamine => H+ + S-adenosyl-L-homocysteine + N-methylethanolamine phosphate (EC 2.1.1.103)
   enzyme: phosphoethanolamine N-methyltransferase, encoded by Ah2G24760, Ah6G15670, Ah1G04030, Ah3G09660, Ah1G46220, Ah3G21640, Ah6G06160
4. S-adenosyl-L-methionine + N-methylethanolamine phosphate => H+ + N-dimethylethanolamine phosphate + S-adenosyl-L-homocysteine (EC 2.1.1.103)
   no enzyme is linked to this step in the database
5. S-adenosyl-L-methionine + N-dimethylethanolamine phosphate => H+ + phosphocholine + S-adenosyl-L-homocysteine (EC 2.1.1.103)
   no enzyme is linked to this step in the database
6. phosphocholine + H2O => choline + phosphate (EC 3.1.3.75; location: periplasm (sensu Gram-negative Bacteria))
   enzyme: phosphocholine phosphatase, encoded by Ah1G20550
7. H+ + phosphocholine + CTP => CDP-choline + diphosphate (EC 2.7.7.15)
   enzyme: CTP:phosphocholine cytidylyltransferase, encoded by Ah4G17750, Ah4G17790, Ah7G29280
8. a 1,2-diacyl-sn-glycerol + CDP-choline => a phosphatidylcholine + CMP + H+ (EC 2.7.8.2)
   enzyme: diacylglycerol cholinephosphotransferase, encoded by Ah1G15510, Ah5G03550
9. a phosphatidylcholine + H2O => a phosphatidate + choline + H+ (EC 3.1.4.4)
   enzyme: phosphatidylcholine cholineesterase, encoded by Ah6G27510, Ah6G27190, Ah3G20080, Ah6G37550, Ah6G37560, Ah6G44420, Ah7G02700, Ah7G23860, Ah3G02230, Ah4G30550, Ah1G51440, Ah3G18790, Ah1G53800
10. S-adenosyl-L-methionine + ethanolamine => H+ + N-monomethylethanolamine + S-adenosyl-L-homocysteine (EC 2.1.1)
11. S-adenosyl-L-methionine + N-monomethylethanolamine => H+ + N-dimethylethanolamine + S-adenosyl-L-homocysteine (EC 2.1.1)
12. S-adenosyl-L-methionine + N-dimethylethanolamine => H+ + choline + S-adenosyl-L-homocysteine (EC 2.1.1)

Genes (29): Ah6G34480, Ah2G25670, Ah4G10240, Ah2G24760, Ah6G15670, Ah1G04030, Ah3G09660, Ah1G46220, Ah3G21640, Ah6G06160, Ah1G20550, Ah4G17750, Ah4G17790, Ah7G29280, Ah1G15510, Ah5G03550, Ah6G27510, Ah6G27190, Ah3G20080, Ah6G37550, Ah6G37560, Ah6G44420, Ah7G02700, Ah7G23860, Ah3G02230, Ah4G30550, Ah1G51440, Ah3G18790, Ah1G53800

This is the pathway superpathway of choline biosynthesis

Identifier: PWY-4762
Pathway class: Fatty Acid and Lipid Biosynthesis
Sub-pathways: choline biosynthesis III; choline biosynthesis I
Evidence in the reference record: curator inference

Summary (from the reference record of this pathway):
Summary from MetaCyc: Choline is a fundamental metabolite in plants because of its contribution to the synthesis of the membrane phospholipid phosphatidylcholine, which accounts for 40 to 60% of lipids in non-plastid plant membranes [PMID 12215503]. Choline is also a precursor for the formation of glycine betaine (glycine betaine biosynthesis III (plants)) in certain plants such as spinach, where this osmoprotectant is accumulated and confers also tolerance to salinity, drought, and other environmental stresses. In addition choline has been recognized as an essential nutrient for humans [PMID 11481443]. The choline biosynthetic pathway enables plants to decouple choline synthesis from lipid metabolism (Kennedy pathway - triacylglycerol biosynthesis) and provides them with the metabolic flexibility to adapt to environmental conditions where large and variable amounts of choline are beneficial for survival [PMID 11461929]. The first step in choline biosynthesis is the direct decarboxylation of serine to ethanolamine [PMID 11461929], which is catalyzed by a serine decarboxylase unique to plants [PMID 14634155]. Ethanolamine is widely recognized as the entrance compound to choline biosynthesis. The synthesis of choline from ethanolamine may take place at three parallel pathways, where three consecutive N-methylation steps are carried out either on free-bases, phospho-bases [PMID 10799484], phosphatidyl-bases [PMID 11481443] or a mixture of the latter. The biosynthesis of choline appears to be regulated by a feedback response of phosphocholine inhibiting its own synthesis by decreasing N-methyltransferase (PEAMT) activities involved in the pathway [PMID 10799484]. The activity of PEAMT was considerably increased when plants were exposed to salt stress [PMID 10799484] [PMID 12232019], which is consistent with the high demand for choline as osmoprotectant precursor in such plants. The release of choline from the different pathway levels is species-specific. Phosphocholine can either be directly dephosphorylated to release choline as observed in spinach [PMID 12232019] or incorporated into phosphatidylcholine with the subsequent release of choline, as in tobacco [PMID 10806254].
